Vegetative structure development

Organism: Arachis duranensis
Source: Plant Reactome R-ADU-9031670; GO: developmental vegetative growth (GO:0080186)

Inferred computationally, by protein orthology, from the curated rice pathway; names of forms and residue numbers follow that pathway's proteins.

Part of: Growth and developmental processes
Contains the pathways:
- Root structure development

Genes (sub-pathways included) (63): Aradu.0168M, Aradu.0KI78, Aradu.14Z9Y, Aradu.32RQ0, Aradu.33XI8, Aradu.3B9N0, Aradu.3N04M, Aradu.3V9VW, Aradu.6ZM4I, Aradu.74DEV, Aradu.92NW5, Aradu.9AB3B, Aradu.9L9XR, Aradu.9MN88, Aradu.ADX78, Aradu.ANI3L, Aradu.B5GNC, Aradu.CU6CK, Aradu.D2JYY, Aradu.D4PZ8, Aradu.DYU2E, Aradu.FNR52, Aradu.FTT59, Aradu.G9TPP, Aradu.GS2C9, Aradu.H9IXG, Aradu.IP5K7, Aradu.ISV8J, Aradu.IV87Z, Aradu.IWK7R, Aradu.L1SCT, Aradu.LQY7B, Aradu.M29FV, Aradu.MJ83N, Aradu.MVF8Z, Aradu.N7633, Aradu.N9F03, Aradu.NS2V2, Aradu.P2KV0, Aradu.PK363, Aradu.PXH87, Aradu.PZ2UH, Aradu.QQ43M, Aradu.R4PPG, Aradu.RA9K8, Aradu.RS206, Aradu.RW3FA, Aradu.S4ZLR, Aradu.S9QGV, Aradu.SCP3X, Aradu.TH8U7, Aradu.U0BF0, Aradu.V9ZMC, Aradu.VQS6V, Aradu.VXG8Q, Aradu.W4C7I, Aradu.W56IJ, Aradu.WK3DN, Aradu.WX32R, Aradu.YC3RY, Aradu.YDW81, Aradu.ZM0JI, Aradu.ZUQ2N